Organism: Amphritea opalescens. Proteins placed by automatic annotation (unreviewed entries).

Sub-pathway: acetoacetate from (S)-3-hydroxy-3-methylglutaryl-CoA
Step 1 of 1: hydroxymethylglutaryl-CoA lyase (EC 4.1.3.4). Genes: EH243_07345 (A0A430KSC0)
  (3S)-3-hydroxy-3-methylglutaryl-CoA = acetoacetate + acetyl-CoA [RHEA:24404]

Pathway: (S)-3-hydroxy-3-methylglutaryl-CoA degradation (metabolic intermediate metabolism) in Amphritea opalescens.
